One subsystem of AGORA2 Enterococcus flavescens ERR2221217, a genome-scale metabolic model of Enterococcus flavescens ERR2221217, version 2.01: 11 reactions and 5 genes.

- Glyceraldehyde 3-phosphate + H+ + Pyruvate -> CO2 + 1-deoxy-D-xylulose 5-phosphate in the cytosol. 1-deoxy-D-xylulose 5-phosphate synthase (EC 4.1.3.37), encoded by ERR2221217.contigs.RAST.CDS.1246. MetaNetX MNXR55306.
- 1-deoxy-D-xylulose 5-phosphate + H+ + NADPH -> 2-C-methyl-D-erythritol 4-phosphate + NADP+ in the cytosol. 1-deoxy-D-xylulose reductoisomerase (EC 1.1.1.267), no gene assigned.
- 2-C-methyl-D-erythritol 4-phosphate + CTP + H+ -> 4-(cytidine 5-diphospho)-2-C-methyl-D-erythritol + Diphosphate in the cytosol. 2-C-methyl-D-erythritol 4-phosphate cytidylyltransferase (EC 2.7.7.60), no gene assigned. MetaNetX MNXR69431.
- 4-(cytidine 5-diphospho)-2-C-methyl-D-erythritol + ATP -> 2-phospho-4-(cytidine 5-diphospho)-2-C-methyl-D-erythritol + ADP + H+ in the cytosol. 4-(cytidine 5-diphospho)-2-C-methyl-D-erythritol kinase (EC 2.7.1.148), encoded by ERR2221217.contigs.RAST.CDS.519. MetaNetX MNXR1102.
- 2-phospho-4-(cytidine 5-diphospho)-2-C-methyl-D-erythritol -> 2-C-methyl-D-erythritol 2,4-cyclodiphosphate + CMP in the cytosol. 2-C-methyl-D-erythritol 2,4-cyclodiphosphate synthase (EC 4.6.1.12), no gene assigned. MetaNetX MNXR3474.
- 2-C-methyl-D-erythritol 2,4-cyclodiphosphate + NADH -> 1-hydroxy-2-methyl-2-(E)-butenyl 4-diphosphate + H2O + NAD+ in the cytosol. 2C-methyl-D-erythritol 2,4 cyclodiphosphate dehydratase (EC 1.17.7.1), no gene assigned. MetaNetX MNXR55700.
- 1-hydroxy-2-methyl-2-(E)-butenyl 4-diphosphate + H+ + NADH -> Dimethylallyl diphosphate + H2O + NAD+ in the cytosol. 1-hydroxy-2-methyl-2-(E)-butenyl 4-diphosphate reductase (dmpp) (EC 1.17.1.2), no gene assigned. MetaNetX MNXR68731.
- 2-trans,6-trans,10-trans-geranylgeranyl diphosphate(3-) + Isopentenyl diphosphate -> all-trans-Pentaprenyl diphosphate + Diphosphate in the cytosol. geranylgeranyltranstransferase (EC 2.5.1.81), encoded by (ERR2221217.contigs.RAST.CDS.652 or ERR2221217.contigs.RAST.CDS.491) or ERR2221217.contigs.RAST.CDS.490. MetaNetX MNXR71442.
- Isopentenyl diphosphate + all-trans-Pentaprenyl diphosphate -> all-trans-Hexaprenyl diphosphate + Diphosphate in the cytosol. trans-pentaprenyltranstransferase (EC 2.5.1.90), encoded by (ERR2221217.contigs.RAST.CDS.491 or ERR2221217.contigs.RAST.CDS.652) or ERR2221217.contigs.RAST.CDS.490. MetaNetX MNXR74519.
- all-trans-Hexaprenyl diphosphate + Isopentenyl diphosphate -> all-trans-Heptaprenyl diphosphate + Diphosphate in the cytosol. trans-hexaprenyltranstransferase (EC 2.5.1.30), encoded by ERR2221217.contigs.RAST.CDS.490 and (ERR2221217.contigs.RAST.CDS.491 or ERR2221217.contigs.RAST.CDS.652). MetaNetX MNXR69238.
- all-trans-Heptaprenyl diphosphate + Isopentenyl diphosphate -> all-trans-Octaprenyl diphosphate + Diphosphate in the cytosol. all-trans-Heptaprenyltransferase (EC 2.5.1.90), no gene assigned. MetaNetX MNXR74518.

Subsystem: Terpenoid backbone biosynthesis